WTIP: predicted functional interactions
Reactome functional interaction network. Organism: Homo sapiens.

- WTIP has a predicted functional interaction (classifier score) with LIMD1 (0.93).